MapMan bin: Secondary metabolism > terpenoids > methylerythritol phosphate (MEP) pathway > 4-hydroxy-3-methylbut-2-enyl diphosphate synthase
Species: Utricularia gibba
Database: MapMan bin assignment (PLAZA 5.0)
Identifier: 9.1.2.7
Parent bin: Secondary metabolism > terpenoids > methylerythritol phosphate (MEP) pathway

Genes assigned to this bin (1):
- unitig_27.g25060
